MapMan bin: Protein homeostasis > ubiquitin-proteasome system > ubiquitin-fold protein deconjugation > ubiquitin deconjugation > OTU deubiquitinase activities > deubiquitinase (OTU5)
Species: Calamus simplicifolius
Database: MapMan bin assignment (PLAZA 5.0)
Identifier: 19.2.3.1.2.4
Parent bin: Protein homeostasis > ubiquitin-proteasome system > ubiquitin-fold protein deconjugation > ubiquitin deconjugation > OTU deubiquitinase activities

Genes assigned to this bin (2):
- CALSI_Maker00003704
- CALSI_Maker00042800
